One subsystem of Zebrafish-GEM, a genome-scale metabolic model of Danio rerio, version 2.1.0: 10 reactions and 11 genes.

1. Lecithin Retinol Acyltransferase, EC 2.3.1.135
   PC-LD pool + retinol -> 2-lysolecithin pool + retinyl-ester  (cytosol)
   Genes: lrata or lratb.1
   Evidence: PMID 14596594, 1503811, 15474300

2. Lecithin Retinol Acyltransferase (11-Cis), EC 1.14.14.1
   11-cis-retinol + PC-LD pool -> 2-lysolecithin pool + retinyl-ester  (cytosol)
   Evidence: PMID 1503811

3. Lecithin Retinol Acyltransferase (9-Cis), EC 5.4.99.7
   9-cis-retinol + PC-LD pool -> 2-lysolecithin pool + fatty acid 9-cis-retinol  (cytosol)
   Evidence: PMID 1503811

4. Retinol Dehydrogenase (9-Cis, NADPH), EC 1.1.1.105
   9-cis-retinol + NADP+ -> 9-cis-retinal + H+ + NADPH  (cytosol)
   Genes: rdh12 or rdh8a or rdh8b or si:ch211-107o10.3 or crdhl [si:dkey-23o4.6] or crdh [zgc:153441] or rdh14b
   Evidence: PMID 12226107, 12372410, 12435598, 1503811, 15258582, 15322982

5. glutathione transferase (9-cis-retinal), EC 2.5.1.18
   9-cis-retinal + H+ + NADPH + O2 -> 4-OH-retinal + H2O + NADP+  (cytosol)
   Evidence: PMID 9647871

6. glutathione transferase (11-cis-retinal), EC 2.5.1.18
   11-cis-retinal + H+ + NADPH + O2 -> 4-OH-9-cis-retinal + H2O + NADP+  (cytosol)
   Evidence: PMID 9647871

7. Glucuronosyltransferase, EC 2.4.1.17
   UDP-glucuronate + Rac-5,6-Epoxy-Retinoate -> rac-5,6-epoxy-retinoyl-beta-D-glucuronide + UDP  (cytosol)
   Genes: ugt1a7 or ugt1ab
   Evidence: PMID 10702251

8. prostaglandin-endoperoxide synthase (Vitamin A2), EC 1.14.99.1
   H2O + 2 NAD+ + Vitamin A2 <-> 3 H+ + 2 NADH + All-Trans-3,4-Didehydroretinoate  (cytosol)
   Evidence: PMID 9647871

9. catechol O-methyltransferase (13,14-Epoxy-Retinol), EC 2.1.1.6
   13,14-Epoxy-Retinol <-> 14-Hydroxy-4,14-Retro-Retinol  (cytosol)
   Evidence: PMID 9647871

10. 13,14-Epoxy-Retinol hydrolysis
   H2O + 13,14-Epoxy-Retinol <-> 13,14-Dihydroxy-Retinol  (cytosol)
   Evidence: PMID 7642543

Genes: lrata, lratb.1, rdh12, rdh8a, rdh8b, si:ch211-107o10.3, crdhl, crdh, rdh14b, ugt1a7, ugt1ab

Subsystem: Vitamin A metabolism